# Integrated stress response (ISR) signaling pathway - Scheffersomyces stipitis
KEGG pathway pic04156
Organism: Scheffersomyces stipitis (Eukaryotes > Fungi > Ascomycetes > Pichiomycetes)
Projected from a reference pathway through KEGG orthologs, so not all of it need apply to this organism.
Class: Cellular Processes > Cell growth and death

[Genes]
KAR2 (PICST_69996): dnaK/HSP70/ BiP family ATPase and chaperone [K09490; EC 5.6.1.10]
PICST_60715: eIF2-alpha Serine/threonine-protein kinase [K16196; EC 2.7.11.1]
ATG8 (PICST_34219): Autophagy-related protein 8 precursor (Autophagy-related ubiquitin-like modifier ATG8) [K08341]
HSP90 (PICST_69965): Heat shock protein 90 homolog [K04079]
PICST_27631: conserved hypothetical protein [K22758]
PICST_33244: metalloendopeptidase activity [K23010; EC 3.4.24.-]
PICST_64463: Adenosinetriphosphatase [K08675; EC 3.4.21.53]
SUI3 (PICST_81624): eIF2 [K03238]
PICST_83918: eIF2 is a heterotrimeric GTP-binding protein SUI2 encodes the alpha subunit SUI3 encodes the beta subunit [K03242]
GCN3 (PICST_61090): translation initiation factor eIF-2B alpha subunit (GCN3) [K03239]
GCD7 (PICST_59263): translation initiation factor eIF2b [K03754]
eIF2B (PICST_64224): translation initiation factor eIF2B subunit [K03241]
PICST_33562: predicted protein [K03680]
GCD6 (PICST_81885): translation initiation factor eIF-2B epsilon subunit, GEF [K03240]
PICST_43575: predicted protein [K06269; EC 3.1.3.16]
PICST_61419: predicted protein [K06269; EC 3.1.3.16]
GLC7 (PICST_85252): protein phosphatase type I [K06269; EC 3.1.3.16]
SSC1.2 (PICST_78689): mitochondrial heat shock protein of the HSP70 family upregulated 15 fold under aerobic conditions [K04043]
SSC1.1 (PICST_87680): Nuclear-encoded mitochondrial protein member of the heat shock protein 70 (HSP70) family [K04043]
PICST_90190: mitochondrial groEL-type heat shock protein [K04077; EC 5.6.1.7]
TOR2 (PICST_33151): 1-phosphatidylinositol 3-kinase [K07203; EC 2.7.11.1]
KOG1 (PICST_74320): Kontroller Of Growth [K07204]
LST8 (PICST_36759): protein required for amino acid permease transport from the Golgi to the cell surface [K08266]
PICST_64548: predicted protein [K11137]
PICST_30659: predicted protein [K20403]
PICST_27149: conserved hypothetical protein [K07232; EC 4.3.2.7]
